Fatty acid biosynthesis - Neurospora crassa
KEGG pathway ncr00061
Organism: Neurospora crassa (Eukaryotes > Fungi > Ascomycetes > Sordariomycetes)
Genes are placed on KEGG's reference pathway by orthology. The organism may not use every step.
Class: Metabolism > Lipid metabolism

## Fatty acid biosynthesis, elongation (module M00083, complete in this genome)
Step 1: Acetyl-[acyl-carrier protein] + Malonyl-[acyl-carrier protein] => Acetoacetyl-[acp]. Acetyl-[acyl-carrier protein] + Malonyl-[acyl-carrier protein] <=> Acetoacetyl-[acp] + CO2 + Acyl-carrier protein (R04355, EC 2.3.1.179, 2.3.1.86). Catalysed by fatty acid synthase subunit alpha, fungi type: cel-1 (NCU07308); 3-oxoacyl-[acyl-carrier-protein] synthase II: cem-1 (NCU00056).
Step 2: Acetoacetyl-[acp] <=> (3R)-3-Hydroxybutanoyl-[acyl-carrier protein]. (3R)-3-Hydroxybutanoyl-[acyl-carrier protein] + NADP+ <=> Acetoacetyl-[acp] + NADPH + H+ (R04533, EC 1.1.1.100, 2.3.1.86). Catalysed by 3-oxoacyl-[acyl-carrier protein] reductase: NCU06905, NCU07964, NCU09473; fatty acid synthase subunit alpha, fungi type: cel-1.
Step 3: (3R)-3-Hydroxybutanoyl-[acyl-carrier protein] <=> But-2-enoyl-[acyl-carrier protein]. (3R)-3-Hydroxybutanoyl-[acyl-carrier protein] <=> But-2-enoyl-[acyl-carrier protein] + H2O (R04428, EC 2.3.1.86). Catalysed by fatty acid synthase subunit beta, fungi type: cel-2 (NCU07307).
Step 4: But-2-enoyl-[acyl-carrier protein] <=> Butyryl-[acp]. Butyryl-[acp] + NADP+ <=> But-2-enoyl-[acyl-carrier protein] + NADPH + H+ (R04430, EC 2.3.1.86, 1.3.1.-). Catalysed by fatty acid synthase subunit beta, fungi type: cel-2; mitochondrial enoyl-[acyl-carrier protein] reductase / trans-2-enoyl-CoA reductase: NCU00655.
Step 5: Butyryl-[acp] + Malonyl-[acyl-carrier protein] => 3-Oxohexanoyl-[acp]. Butyryl-[acp] + Malonyl-[acyl-carrier protein] <=> 3-Oxohexanoyl-[acp] + CO2 + Acyl-carrier protein (R04952, EC 2.3.1.179, 2.3.1.86). Catalysed by fatty acid synthase subunit alpha, fungi type: cel-1; 3-oxoacyl-[acyl-carrier-protein] synthase II: cem-1.
Step 6: 3-Oxohexanoyl-[acp] <=> (3R)-3-Hydroxyhexanoyl-[acyl-carrier protein]. (3R)-3-Hydroxyhexanoyl-[acyl-carrier protein] + NADP+ <=> 3-Oxohexanoyl-[acp] + NADPH + H+ (R04953, EC 1.1.1.100, 2.3.1.86). Catalysed by 3-oxoacyl-[acyl-carrier protein] reductase: NCU06905, NCU07964, NCU09473; fatty acid synthase subunit alpha, fungi type: cel-1.
Step 7: (3R)-3-Hydroxyhexanoyl-[acyl-carrier protein] <=> trans-Hex-2-enoyl-[acp]. (3R)-3-Hydroxyhexanoyl-[acyl-carrier protein] <=> trans-Hex-2-enoyl-[acp] + H2O (R04954, EC 2.3.1.86). Catalysed by fatty acid synthase subunit beta, fungi type: cel-2.
Step 8: trans-Hex-2-enoyl-[acp] <=> Hexanoyl-[acp]. Hexanoyl-[acp] + NADP+ <=> trans-Hex-2-enoyl-[acp] + NADPH + H+ (R04956, EC 2.3.1.86, 1.3.1.-). Catalysed by fatty acid synthase subunit beta, fungi type: cel-2; mitochondrial enoyl-[acyl-carrier protein] reductase / trans-2-enoyl-CoA reductase: NCU00655.
Step 9: Hexanoyl-[acp] + Malonyl-[acyl-carrier protein] => 3-Oxooctanoyl-[acp]. Hexanoyl-[acp] + Malonyl-[acyl-carrier protein] <=> 3-Oxooctanoyl-[acp] + CO2 + Acyl-carrier protein (R04957, EC 2.3.1.179, 2.3.1.86). Catalysed by fatty acid synthase subunit alpha, fungi type: cel-1; 3-oxoacyl-[acyl-carrier-protein] synthase II: cem-1.
Step 10: 3-Oxooctanoyl-[acp] <=> (3R)-3-Hydroxyoctanoyl-[acyl-carrier protein]. (3R)-3-Hydroxyoctanoyl-[acyl-carrier protein] + NADP+ <=> 3-Oxooctanoyl-[acp] + NADPH + H+ (R04536, EC 1.1.1.100, 2.3.1.86). Catalysed by 3-oxoacyl-[acyl-carrier protein] reductase: NCU06905, NCU07964, NCU09473; fatty acid synthase subunit alpha, fungi type: cel-1.
Step 11: (3R)-3-Hydroxyoctanoyl-[acyl-carrier protein] <=> trans-Oct-2-enoyl-[acp]. (3R)-3-Hydroxyoctanoyl-[acyl-carrier protein] <=> trans-Oct-2-enoyl-[acp] + H2O (R04537, EC 2.3.1.86). Catalysed by fatty acid synthase subunit beta, fungi type: cel-2.
Step 12: trans-Oct-2-enoyl-[acp] <=> Octanoyl-[acp]. Octanoyl-[acp] + NADP+ <=> trans-Oct-2-enoyl-[acp] + NADPH + H+ (R04959, EC 2.3.1.86, 1.3.1.-). Catalysed by fatty acid synthase subunit beta, fungi type: cel-2; mitochondrial enoyl-[acyl-carrier protein] reductase / trans-2-enoyl-CoA reductase: NCU00655.
Step 13: Octanoyl-[acp] + Malonyl-[acyl-carrier protein] => 3-Oxodecanoyl-[acp]. Octanoyl-[acp] + Malonyl-[acyl-carrier protein] <=> 3-Oxodecanoyl-[acp] + CO2 + Acyl-carrier protein (R04960, EC 2.3.1.179, 2.3.1.86). Catalysed by fatty acid synthase subunit alpha, fungi type: cel-1; 3-oxoacyl-[acyl-carrier-protein] synthase II: cem-1.
Step 14: 3-Oxodecanoyl-[acp] <=> (3R)-3-Hydroxydecanoyl-[acyl-carrier protein]. (3R)-3-Hydroxydecanoyl-[acyl-carrier protein] + NADP+ <=> 3-Oxodecanoyl-[acp] + NADPH (R04534, EC 1.1.1.100, 2.3.1.86). Catalysed by 3-oxoacyl-[acyl-carrier protein] reductase: NCU06905, NCU07964, NCU09473; fatty acid synthase subunit alpha, fungi type: cel-1.
Step 15: (3R)-3-Hydroxydecanoyl-[acyl-carrier protein] <=> trans-Dec-2-enoyl-[acp]. (3R)-3-Hydroxydecanoyl-[acyl-carrier protein] <=> trans-Dec-2-enoyl-[acp] + H2O (R04535, EC 2.3.1.86). Catalysed by fatty acid synthase subunit beta, fungi type: cel-2.
Step 16: trans-Dec-2-enoyl-[acp] <=> Decanoyl-[acp]. Decanoyl-[acp] + NADP+ <=> trans-Dec-2-enoyl-[acp] + NADPH + H+ (R04962, EC 2.3.1.86, 1.3.1.-). Catalysed by fatty acid synthase subunit beta, fungi type: cel-2; mitochondrial enoyl-[acyl-carrier protein] reductase / trans-2-enoyl-CoA reductase: NCU00655.
Step 17: Decanoyl-[acp] + Malonyl-[acyl-carrier protein] => 3-Oxododecanoyl-[acp]. Decanoyl-[acp] + Malonyl-[acyl-carrier protein] <=> 3-Oxododecanoyl-[acp] + CO2 + Acyl-carrier protein (R04963, EC 2.3.1.179, 2.3.1.86). Catalysed by fatty acid synthase subunit alpha, fungi type: cel-1; 3-oxoacyl-[acyl-carrier-protein] synthase II: cem-1.
Step 18: 3-Oxododecanoyl-[acp] <=> (3R)-3-Hydroxydodecanoyl-[acyl-carrier protein]. (3R)-3-Hydroxydodecanoyl-[acyl-carrier protein] + NADP+ <=> 3-Oxododecanoyl-[acp] + NADPH + H+ (R04964, EC 1.1.1.100, 2.3.1.86). Catalysed by 3-oxoacyl-[acyl-carrier protein] reductase: NCU06905, NCU07964, NCU09473; fatty acid synthase subunit alpha, fungi type: cel-1.
Step 19: (3R)-3-Hydroxydodecanoyl-[acyl-carrier protein] <=> trans-Dodec-2-enoyl-[acp]. (3R)-3-Hydroxydodecanoyl-[acyl-carrier protein] <=> trans-Dodec-2-enoyl-[acp] + H2O (R04965, EC 2.3.1.86). Catalysed by fatty acid synthase subunit beta, fungi type: cel-2.
Step 20: trans-Dodec-2-enoyl-[acp] <=> Dodecanoyl-[acyl-carrier protein]. Dodecanoyl-[acyl-carrier protein] + NADP+ <=> trans-Dodec-2-enoyl-[acp] + NADPH + H+ (R04725, EC 2.3.1.86, 1.3.1.-). Catalysed by fatty acid synthase subunit beta, fungi type: cel-2; mitochondrial enoyl-[acyl-carrier protein] reductase / trans-2-enoyl-CoA reductase: NCU00655.
Step 21: Dodecanoyl-[acyl-carrier protein] + Malonyl-[acyl-carrier protein] => 3-Oxotetradecanoyl-[acp]. Dodecanoyl-[acyl-carrier protein] + Malonyl-[acyl-carrier protein] <=> 3-Oxotetradecanoyl-[acp] + CO2 + Acyl-carrier protein (R04726, EC 2.3.1.179, 2.3.1.86). Catalysed by fatty acid synthase subunit alpha, fungi type: cel-1; 3-oxoacyl-[acyl-carrier-protein] synthase II: cem-1.
Step 22: 3-Oxotetradecanoyl-[acp] <=> (3R)-3-Hydroxytetradecanoyl-[acyl-carrier protein]. (3R)-3-Hydroxytetradecanoyl-[acyl-carrier protein] + NADP+ <=> 3-Oxotetradecanoyl-[acp] + NADPH + H+ (R04566, EC 1.1.1.100, 2.3.1.86). Catalysed by 3-oxoacyl-[acyl-carrier protein] reductase: NCU06905, NCU07964, NCU09473; fatty acid synthase subunit alpha, fungi type: cel-1.
Step 23: (3R)-3-Hydroxytetradecanoyl-[acyl-carrier protein] <=> trans-Tetradec-2-enoyl-[acp]. (3R)-3-Hydroxytetradecanoyl-[acyl-carrier protein] <=> trans-Tetradec-2-enoyl-[acp] + H2O (R04568, EC 2.3.1.86). Catalysed by fatty acid synthase subunit beta, fungi type: cel-2.
Step 24: trans-Tetradec-2-enoyl-[acp] <=> Tetradecanoyl-[acp]. Tetradecanoyl-[acp] + NADP+ <=> trans-Tetradec-2-enoyl-[acp] + NADPH + H+ (R04967, EC 2.3.1.86, 1.3.1.-). Catalysed by fatty acid synthase subunit beta, fungi type: cel-2; mitochondrial enoyl-[acyl-carrier protein] reductase / trans-2-enoyl-CoA reductase: NCU00655.
Step 25: Tetradecanoyl-[acp] + Malonyl-[acyl-carrier protein] => 3-Oxohexadecanoyl-[acp]. Tetradecanoyl-[acp] + Malonyl-[acyl-carrier protein] <=> 3-Oxohexadecanoyl-[acp] + CO2 + Acyl-carrier protein (R04968, EC 2.3.1.179, 2.3.1.86). Catalysed by fatty acid synthase subunit alpha, fungi type: cel-1; 3-oxoacyl-[acyl-carrier-protein] synthase II: cem-1.
Step 26: 3-Oxohexadecanoyl-[acp] <=> (3R)-3-Hydroxypalmitoyl-[acyl-carrier protein]. (3R)-3-Hydroxypalmitoyl-[acyl-carrier protein] + NADP+ <=> 3-Oxohexadecanoyl-[acp] + NADPH + H+ (R04543, EC 1.1.1.100, 2.3.1.86). Catalysed by 3-oxoacyl-[acyl-carrier protein] reductase: NCU06905, NCU07964, NCU09473; fatty acid synthase subunit alpha, fungi type: cel-1.
Step 27: (3R)-3-Hydroxypalmitoyl-[acyl-carrier protein] <=> trans-Hexadec-2-enoyl-[acp]. (3R)-3-Hydroxypalmitoyl-[acyl-carrier protein] <=> trans-Hexadec-2-enoyl-[acp] + H2O (R04544, EC 2.3.1.86). Catalysed by fatty acid synthase subunit beta, fungi type: cel-2.
Step 28: trans-Hexadec-2-enoyl-[acp] <=> Hexadecanoyl-[acp]. Hexadecanoyl-[acp] + NADP+ <=> trans-Hexadec-2-enoyl-[acp] + NADPH + H+ (R04970, EC 2.3.1.86, 1.3.1.-). Catalysed by fatty acid synthase subunit beta, fungi type: cel-2; mitochondrial enoyl-[acyl-carrier protein] reductase / trans-2-enoyl-CoA reductase: NCU00655.

## Fatty acid biosynthesis, initiation (module M00082, complete in this genome)
Step 1: Acetyl-CoA <=> Malonyl-CoA. ATP + Acetyl-CoA + HCO3- <=> ADP + Orthophosphate + Malonyl-CoA (R00742, EC 6.4.1.2). Catalysed by acetyl-CoA carboxylase / biotin carboxylase 1: NCU08535.
Step 2: Malonyl-CoA => Malonyl-[acyl-carrier protein]. Malonyl-CoA + Acyl-carrier protein <=> CoA + Malonyl-[acyl-carrier protein] (R01626, EC 2.3.1.39, 2.3.1.86). Catalysed by [acyl-carrier-protein] S-malonyltransferase: NCU04010; fatty acid synthase subunit beta, fungi type: cel-2.
Step 3: From the substrate of step 1: Acetyl-CoA => Acetyl-[acyl-carrier protein]. Acetyl-CoA + Acyl-carrier protein <=> CoA + Acetyl-[acyl-carrier protein] (R01624, EC 2.3.1.86). Catalysed by fatty acid synthase subunit beta, fungi type: cel-2.
Step 4: Acetyl-[acyl-carrier protein] + Malonyl-[acyl-carrier protein] => Acetoacetyl-[acp]. Reaction R04355 (cel-1, cem-1), as in step 1 of module M00083.

## Further reactions
- Hexadecanoic acid => Palmitoyl-CoA. ATP + Hexadecanoic acid + CoA <=> AMP + Palmitoyl-CoA + Diphosphate (R01280, EC 6.2.1.3). Catalysed by long-chain-fatty-acid---CoA ligase: NCU01654, NCU03929, NCU04380.
- Acyl-[acyl-carrier protein] + Malonyl-[acyl-carrier protein] => 3-Oxoacyl-[acyl-carrier protein]. Acyl-[acyl-carrier protein] + Malonyl-[acyl-carrier protein] <=> 3-Oxoacyl-[acyl-carrier protein] + CO2 + Acyl-carrier protein (R02768, EC 2.3.1.179). Catalysed by 3-oxoacyl-[acyl-carrier-protein] synthase II: cem-1.
- 3-Oxoacyl-[acyl-carrier protein] <=> (3R)-3-Hydroxyacyl-[acyl-carrier protein]. (3R)-3-Hydroxyacyl-[acyl-carrier protein] + NADP+ <=> 3-Oxoacyl-[acyl-carrier protein] + NADPH + H+ (R02767, EC 1.1.1.100). Catalysed by 3-oxoacyl-[acyl-carrier protein] reductase: NCU06905, NCU07964, NCU09473.
- trans-2,3-Dehydroacyl-[acyl-carrier protein] <=> Acyl-[acyl-carrier protein]. Acyl-[acyl-carrier protein] + NADP+ <=> trans-2,3-Dehydroacyl-[acyl-carrier protein] + NADPH + H+ (R01404, EC 1.3.1.-). Catalysed by fatty acid synthase subunit beta, fungi type: cel-2; mitochondrial enoyl-[acyl-carrier protein] reductase / trans-2-enoyl-CoA reductase: NCU00655.
- Hexadecanoyl-[acp] + Malonyl-[acyl-carrier protein] => 3-Oxostearoyl-[acp]. Hexadecanoyl-[acp] + Malonyl-[acyl-carrier protein] <=> 3-Oxostearoyl-[acp] + Acyl-carrier protein + CO2 (R07762, EC 2.3.1.179). Catalysed by 3-oxoacyl-[acyl-carrier-protein] synthase II: cem-1.
- 3-Oxostearoyl-[acp] <=> (3R)-3-Hydroxyoctadecanoyl-[acyl-carrier protein]. 3-Oxostearoyl-[acp] + NADPH + H+ <=> (3R)-3-Hydroxyoctadecanoyl-[acyl-carrier protein] + NADP+ (R07763, EC 1.1.1.100). Catalysed by 3-oxoacyl-[acyl-carrier protein] reductase: NCU06905, NCU07964, NCU09473.
- Hexadecanoyl-[acp] => Palmitoyl-CoA. Hexadecanoyl-[acp] + CoA <=> Palmitoyl-CoA + Acyl-carrier protein (R10700, EC 2.3.1.86). Catalysed by fatty acid synthase subunit beta, fungi type: cel-2.
- Long-chain fatty acid => Long-chain acyl-CoA. ATP + Long-chain fatty acid + CoA <=> AMP + Diphosphate + Long-chain acyl-CoA (R00390, EC 6.2.1.3). Catalysed by long-chain-fatty-acid---CoA ligase: NCU01654, NCU03929, NCU04380.
- Malonyl-CoA + Acetyl-CoA => Long-chain acyl-CoA. Acetyl-CoA + n Malonyl-CoA + 2n NADPH + 4n H+ <=> Long-chain acyl-CoA + n CoA + n CO2 + 2n NADP+ + n H2O (R05190, EC 2.3.1.86). Catalysed by fatty acid synthase subunit alpha, fungi type: cel-1; fatty acid synthase subunit beta, fungi type: cel-2.
- Malonate => Malonyl-CoA. ATP + Malonate + CoA <=> AMP + Diphosphate + Malonyl-CoA (R12300, EC 6.2.1.76, 6.2.1.-). Catalysed by malonyl-CoA/methylmalonyl-CoA synthetase: NCU02107.

## Other genes on the map
- acp-1 (NCU05008): acp-1 [K03955]

## Modules complete in this genome
- beta-Oxidation, acyl-CoA synthesis (M00086)
- Fatty acid biosynthesis, initiation (M00082)
- Fatty acid biosynthesis, elongation (M00083)
